Acetyl-CoA biosynthesis in Halopseudomonas salegens

Class: Metabolic intermediate biosynthesis. Proteins placed by automatic annotation (unreviewed entries).

Sub-pathway: acetyl-CoA from acetate
Step 1 of 2: acetate kinase (EC 2.7.2.1). Genes: ackA (SAMN05216210_2617, A0A1H2GXB7)
  acetate + ATP = acetyl phosphate + ADP [RHEA:11352]
Step 2 of 2: phosphate acetyltransferase (EC 2.3.1.8). Genes: SAMN05216210_2618 (A0A1H2GXA7)
  acetyl-CoA + phosphate = acetyl phosphate + CoA [RHEA:19521]
